# Krtap29-1
Organism: Rattus norvegicus (translated from human by orthology)
Evidence: text mining, prediction, high-throughput screens or automatic expansion of pathway diagrams; not curated as such by hand
Identifier: A0A0G2JVF7

Text-mined or predicted regulation:
- Transcription factors without a cited paper, each regulates transcription of Krtap29-1: A0A8I5ZMQ8 [PAZAR, DoRothEA confidence D]